Organism: Archaeoglobus profundus DSM 5631. Proteins placed by automatic annotation (unreviewed entries).

Sub-pathway: L-leucine from 3-methyl-2-oxobutanoate
Step 2 of 4: 3-isopropylmalate dehydratase (EC 4.2.1.33). Genes: leuD (Arcpr_0991, D2RD58), leuD (Arcpr_1301, D2RE08), leuC (Arcpr_0649, D2RHD9), leuC (Arcpr_0794, D2RHT2)
  (2R,3S)-3-isopropylmalate = (2S)-2-isopropylmalate [RHEA:32287]
Step 4 of 4: branched-chain-amino-acid transaminase (EC 2.6.1.42). Genes: ilvE (Arcpr_0274, D2RGB9)
  L-isoleucine + 2-oxoglutarate = (S)-3-methyl-2-oxopentanoate + L-glutamate [RHEA:24801]
  L-valine + 2-oxoglutarate = 3-methyl-2-oxobutanoate + L-glutamate [RHEA:24813]
  L-leucine + 2-oxoglutarate = 4-methyl-2-oxopentanoate + L-glutamate [RHEA:18321]

Pathway: L-leucine biosynthesis (amino-acid biosynthesis) in Archaeoglobus profundus DSM 5631.
